Cyanoamino acid metabolism - Corynebacterium renale
KEGG pathway crl00460
Organism: Corynebacterium renale (Prokaryotes > Bacteria > Actinomycetota > Corynebacterium)
The steps and any description are KEGG's general ones. This genome's genes are matched to them by orthology.
Class: Metabolism > Metabolism of other amino acids

Reactions
L-Asparagine => L-Aspartate. L-Asparagine + H2O <=> L-Aspartate + Ammonia (R00485, EC 3.5.1.1). Catalysed by L-asparaginase: ansA (NCTC7448_02228).
Dhurrin => (S)-4-Hydroxymandelonitrile. Dhurrin + H2O <=> (S)-4-Hydroxymandelonitrile + beta-D-Glucose (R10035, EC 3.2.1.21). Catalysed by beta-glucosidase: bglX (NCTC7448_01445).
Glycine <=> L-Serine. 5,10-Methylenetetrahydrofolate + Glycine + H2O <=> Tetrahydrofolate + L-Serine (R00945, EC 2.1.2.1). Catalysed by glycine hydroxymethyltransferase: glyA1 (NCTC7448_01600).
Prunasin => Mandelonitrile. Prunasin + H2O <=> Mandelonitrile + D-Glucose (R02558, EC 3.2.1.21). Catalysed by beta-glucosidase: bglX.
Amygdalin => Prunasin. Prunasin + D-Glucose <=> Amygdalin + H2O (R02985, EC 3.2.1.21). Catalysed by beta-glucosidase: bglX.
Lotaustralin => (2R)-2-Hydroxy-2-methylbutanenitrile. Lotaustralin + H2O <=> (2R)-2-Hydroxy-2-methylbutanenitrile + beta-D-Glucose (R10039, EC 3.2.1.21). Catalysed by beta-glucosidase: bglX.
Linamarin => Acetone cyanohydrin. Linamarin + H2O <=> Acetone cyanohydrin + beta-D-Glucose (R10040, EC 3.2.1.21). Catalysed by beta-glucosidase: bglX.
